# Fatty acid biosynthesis - Nitrosopumilus adriaticus
KEGG pathway nin00061
Organism: Nitrosopumilus adriaticus (Prokaryotes > Archaea > Nitrososphaerota > Nitrosopumilus)
The steps and any description are KEGG's general ones. This genome's genes are matched to them by orthology.
Class: Metabolism > Lipid metabolism

Reactions
- Acetoacetyl-[acp] <=> (3R)-3-Hydroxybutanoyl-[acyl-carrier protein]. (3R)-3-Hydroxybutanoyl-[acyl-carrier protein] + NADP+ <=> Acetoacetyl-[acp] + NADPH + H+ (R04533, EC 1.1.1.100). Catalysed by 3-oxoacyl-[acyl-carrier protein] reductase: NADRNF5_2106.
- 3-Oxohexanoyl-[acp] <=> (3R)-3-Hydroxyhexanoyl-[acyl-carrier protein]. (3R)-3-Hydroxyhexanoyl-[acyl-carrier protein] + NADP+ <=> 3-Oxohexanoyl-[acp] + NADPH + H+ (R04953, EC 1.1.1.100). Catalysed by 3-oxoacyl-[acyl-carrier protein] reductase: NADRNF5_2106.
- 3-Oxooctanoyl-[acp] <=> (3R)-3-Hydroxyoctanoyl-[acyl-carrier protein]. (3R)-3-Hydroxyoctanoyl-[acyl-carrier protein] + NADP+ <=> 3-Oxooctanoyl-[acp] + NADPH + H+ (R04536, EC 1.1.1.100). Catalysed by 3-oxoacyl-[acyl-carrier protein] reductase: NADRNF5_2106.
- 3-Oxodecanoyl-[acp] <=> (3R)-3-Hydroxydecanoyl-[acyl-carrier protein]. (3R)-3-Hydroxydecanoyl-[acyl-carrier protein] + NADP+ <=> 3-Oxodecanoyl-[acp] + NADPH (R04534, EC 1.1.1.100). Catalysed by 3-oxoacyl-[acyl-carrier protein] reductase: NADRNF5_2106.
- 3-Oxododecanoyl-[acp] <=> (3R)-3-Hydroxydodecanoyl-[acyl-carrier protein]. (3R)-3-Hydroxydodecanoyl-[acyl-carrier protein] + NADP+ <=> 3-Oxododecanoyl-[acp] + NADPH + H+ (R04964, EC 1.1.1.100). Catalysed by 3-oxoacyl-[acyl-carrier protein] reductase: NADRNF5_2106.
- 3-Oxotetradecanoyl-[acp] <=> (3R)-3-Hydroxytetradecanoyl-[acyl-carrier protein]. (3R)-3-Hydroxytetradecanoyl-[acyl-carrier protein] + NADP+ <=> 3-Oxotetradecanoyl-[acp] + NADPH + H+ (R04566, EC 1.1.1.100). Catalysed by 3-oxoacyl-[acyl-carrier protein] reductase: NADRNF5_2106.
- 3-Oxohexadecanoyl-[acp] <=> (3R)-3-Hydroxypalmitoyl-[acyl-carrier protein]. (3R)-3-Hydroxypalmitoyl-[acyl-carrier protein] + NADP+ <=> 3-Oxohexadecanoyl-[acp] + NADPH + H+ (R04543, EC 1.1.1.100). Catalysed by 3-oxoacyl-[acyl-carrier protein] reductase: NADRNF5_2106.
- Hexadecanoic acid => Palmitoyl-CoA. ATP + Hexadecanoic acid + CoA <=> AMP + Palmitoyl-CoA + Diphosphate (R01280, EC 6.2.1.3). Catalysed by long-chain-fatty-acid---CoA ligase: NADRNF5_2127.
- 3-Oxoacyl-[acyl-carrier protein] <=> (3R)-3-Hydroxyacyl-[acyl-carrier protein]. (3R)-3-Hydroxyacyl-[acyl-carrier protein] + NADP+ <=> 3-Oxoacyl-[acyl-carrier protein] + NADPH + H+ (R02767, EC 1.1.1.100). Catalysed by 3-oxoacyl-[acyl-carrier protein] reductase: NADRNF5_2106.
- 3-Oxostearoyl-[acp] <=> (3R)-3-Hydroxyoctadecanoyl-[acyl-carrier protein]. 3-Oxostearoyl-[acp] + NADPH + H+ <=> (3R)-3-Hydroxyoctadecanoyl-[acyl-carrier protein] + NADP+ (R07763, EC 1.1.1.100). Catalysed by 3-oxoacyl-[acyl-carrier protein] reductase: NADRNF5_2106.
- Long-chain fatty acid => Long-chain acyl-CoA. ATP + Long-chain fatty acid + CoA <=> AMP + Diphosphate + Long-chain acyl-CoA (R00390, EC 6.2.1.3). Catalysed by long-chain-fatty-acid---CoA ligase: NADRNF5_2127.

Modules complete in this genome
- beta-Oxidation, acyl-CoA synthesis (M00086)
